Chorismate biosynthesis in Rikenella microfusus

Class: Metabolic intermediate biosynthesis. Proteins placed by automatic annotation (unreviewed entries).

Sub-pathway: chorismate from D-erythrose 4-phosphate and phosphoenolpyruvate
Step 3 of 7: 3-dehydroquinate dehydratase (EC 4.2.1.10). Genes: aroQ (NCTC11190_01896, A0A379MT00)
  3-dehydroquinate = 3-dehydroshikimate + H2O [RHEA:21096]
Step 5 of 7: shikimate kinase (EC 2.7.1.71). Genes: aroK (NCTC11190_01605, A0A379MUS1)
  shikimate + ATP = 3-phosphoshikimate + ADP + H(+) [RHEA:13121]
Step 6 of 7: 3-phosphoshikimate 1-carboxyvinyltransferase (EC 2.5.1.19). Genes: aroA (NCTC11190_00084, A0A379MQJ9)
  3-phosphoshikimate + phosphoenolpyruvate = 5-O-(1-carboxyvinyl)-3-phosphoshikimate + phosphate [RHEA:21256]
Step 7 of 7: chorismate synthase (EC 4.2.3.5). Genes: aroC (NCTC11190_00105, A0A379MQM2)
  5-O-(1-carboxyvinyl)-3-phosphoshikimate = chorismate + phosphate [RHEA:21020]
